Pathway: Glyoxylate and dicarboxylate metabolism - Paulownia witches'-broom phytoplasma
KEGG pathway pwp00630
Organism: Paulownia witches'-broom phytoplasma (Prokaryotes > Bacteria > Mycoplasmatota > Phytoplasma)
The steps and any description are KEGG's general ones. This genome's genes are matched to them by orthology.
Class: Metabolism > Carbohydrate metabolism

[Reactions]
  Glycine => L-Serine. 5,10-Methylenetetrahydrofolate + Glycine + H2O <=> Tetrahydrofolate + L-Serine (R00945, EC 2.1.2.1). Catalysed by glycine hydroxymethyltransferase: HGD80_04460.
  Glycine => Ammonia. Glycine + Tetrahydrofolate + NAD+ <=> 5,10-Methylenetetrahydrofolate + Ammonia + CO2 + NADH + H+ (R01221, EC 1.4.1.27). Catalysed by dihydrolipoyl dehydrogenase: lpdA (HGD80_01695).
